A KEGG organism pathway
Organism: Acidovorax sp. JS42 (Prokaryotes > Bacteria > Betaproteobacteria > Acidovorax)
Derived from the reference map by orthology, which does not show that the pathway is active here.

## Genes
  Ajs_4160: DNA polymerase III, epsilon subunit [K02342; EC 2.7.7.7]
  Ajs_2138: DNA polymerase III, epsilon subunit [K02342; EC 2.7.7.7]
  Ajs_4217: Exonuclease, RNase T and DNA polymerase III [K02342; EC 2.7.7.7]
  Ajs_1830: DNA polymerase III, alpha subunit [K02337; EC 2.7.7.7]
  Ajs_2350: DNA polymerase III, subunits gamma and tau [K02343; EC 2.7.7.7]
  Ajs_1718: DNA-directed DNA polymerase [K02341; EC 2.7.7.7]
  Ajs_3915: DNA polymerase III, delta subunit [K02340; EC 2.7.7.7]
  Ajs_1922: DNA polymerase III chi subunit, HolC [K02339; EC 2.7.7.7]
  Ajs_4145: DNA polymerase III, beta subunit [K02338; EC 2.7.7.7]
  Ajs_3212: primary replicative DNA helicase [K02314; EC 5.6.2.3]
  Ajs_0931: replicative DNA helicase [K02314; EC 5.6.2.3]
  Ajs_3137: DNA primase [K02316; EC 2.7.7.101]
  Ajs_2234: single-strand binding protein/Primosomal replication protein n [K03111]
  Ajs_4211: single-strand binding protein [K03111]
  Ajs_4276: single-strand binding protein [K03111]
  Ajs_1312: single-strand binding protein/Primosomal replication protein n [K03111]
  Ajs_4066: single-strand binding protein [K03111]
  Ajs_1446: single-strand binding protein/Primosomal replication protein n [K03111]
  Ajs_1745: RNase HI [K03469; EC 3.1.26.4]
  Ajs_2571: RNase HII [K03470; EC 3.1.26.4]
  Ajs_3317: DNA polymerase I [K02335; EC 2.7.7.7]
  Ajs_2083: DNA ligase, NAD-dependent [K01972; EC 6.5.1.2]

Name of this pathway: DNA replication - Acidovorax sp. JS42
KEGG pathway ajs03030
Class: Genetic Information Processing > Replication and repair

A complex network of interacting proteins and enzymes is required for DNA replication. Generally, DNA replication follows a multistep enzymatic pathway. At the DNA replication fork, a DNA helicase (DnaB or MCM complex) precedes the DNA synthetic machinery and unwinds the duplex parental DNA in cooperation with the SSB or RPA. On the leading strand, replication occurs continuously in a 5 to 3 direction, whereas on the lagging strand, DNA replication occurs discontinuously by synthesis and joining of short Okazaki fragments. In prokaryotes, the leading strand replication apparatus consists of a DNA polymerase (pol III core), a sliding clamp (beta), and a clamp loader (gamma delta complex). The DNA primase (DnaG) is needed to form RNA primers. Normally, during replication of the lagging-strand DNA template, an RNA primer is removed either by an RNase H or by the 5 to 3 exonuclease activity of DNA pol I, and the DNA ligase joins the Okazaki fragments. In eukaryotes, three DNA polymerases (alpha, delta, and epsilon) have been identified. DNA primase forms a permanent complex with DNA polymerase alpha. PCNA and RFC function as a clamp and a clamp loader. FEN 1 and RNase H1 remove the RNA from the Okazaki fragments and DNA ligase I joins the DNA.
